Organism: Gossypium darwinii. Proteins placed by automatic annotation (unreviewed entries).

Sub-pathway: dimethylallyl diphosphate from isopentenyl diphosphate
Step 1 of 1: isopentenyl-diphosphate Delta-isomerase (EC 5.3.3.2). Genes: ES288_D08G283400v1 (A0A5D2BUH6), ES288_A08G269100v1 (A0A5D2FQ52)
  isopentenyl diphosphate = dimethylallyl diphosphate [RHEA:23284]

Pathway: dimethylallyl diphosphate biosynthesis (isoprenoid biosynthesis) in Gossypium darwinii.
